# PAK3
Organism: Homo sapiens
Evidence: text mining, prediction, high-throughput screens or automatic expansion of pathway diagrams; not curated as such by hand
Identifier: O75914
Protein name: Serine/threonine-protein kinase PAK 3

Text-mined or predicted regulation:
Transcription factors without a cited paper, each regulates transcription of PAK3: CEBPA, CTCF, FOXA1, STAT1, TFAP2C [PAZAR, DoRothEA confidence D]; SOX11 [ReMap, DoRothEA confidence D]